A KEGG organism pathway
Organism: Kutzneria buriramensis (Prokaryotes > Bacteria > Actinomycetota > Kutzneria)
Genes are placed on KEGG's reference pathway by orthology. The organism may not use every step.
Only part of this genome's gene assignments is listed here.

[Reactions]
4-Fumarylacetoacetate => Fumarate + Acetoacetate. Acetoacetate + Fumarate <=> 4-Fumarylacetoacetate + H2O (R01364, EC 3.7.1.2). Catalysed by fumarylacetoacetase: fahA (Q4V65_25225).

The pathway described above: Styrene degradation - Kutzneria buriramensis
KEGG pathway kbr00643
Class: Metabolism > Xenobiotics biodegradation and metabolism
